Organism: Nitrosopumilus cobalaminigenes. Proteins placed by automatic annotation (unreviewed entries).

Sub-pathway: D-glyceraldehyde 3-phosphate from glycerone phosphate
Step 1 of 1: triose-phosphate isomerase (EC 5.3.1.1). Genes: tpiA (C5F47_03830, A0A7D5RBM6)
  D-glyceraldehyde 3-phosphate = dihydroxyacetone phosphate [RHEA:18585]

Sub-pathway: pyruvate from D-glyceraldehyde 3-phosphate
Step 2 of 5: phosphoglycerate kinase (EC 2.7.2.3). Genes: pgk (C5F47_02545, A0A7D5R701)
  (2R)-3-phosphoglycerate + ATP = (2R)-3-phospho-glyceroyl phosphate + ADP [RHEA:14801]
Step 4 of 5: phosphopyruvate hydratase (EC 4.2.1.11). Genes: eno (C5F47_01695, A0A7D5M1F9)
  (2R)-2-phosphoglycerate = phosphoenolpyruvate + H2O [RHEA:10164]

Pathway: glycolysis (carbohydrate degradation) in Nitrosopumilus cobalaminigenes.
